Cell cycle organisation > DNA replication > elongation > single-stranded-DNA binding RPA complex > component RPA2
Oryza alta, MapMan bin assignment (PLAZA 5.0)

Identifier: 13.2.3.5.2
Parent bin: Cell cycle organisation > DNA replication > elongation > single-stranded-DNA binding RPA complex

Genes assigned to this bin (6):
- GWHGAZTO019654
- GWHGAZTO021551
- GWHGAZTO071323
- GWHGAZTO073173
- GWHGAZTO073590
- GWHGAZTO089024
